Pathway: Ribosome biogenesis in eukaryotes - Polynucleobacter duraquae
KEGG pathway pdq03008
Organism: Polynucleobacter duraquae (Prokaryotes > Bacteria > Betaproteobacteria > Polynucleobacter)
Projected from a reference pathway through KEGG orthologs, so not all of it need apply to this organism.
Class: Genetic Information Processing > Translation

## Genes
- CL55_00015160: ribonuclease III, bacterial [K03685; EC 3.1.26.3]
- CL55_00015520: Oligoribonuclease (3'->5' exoribonuclease) [K13288; EC 3.1.-.-]
